Pathway: Teichoic acid biosynthesis - Bacillus cereus biovar anthracis CI
KEGG pathway bal00552
Organism: Bacillus cereus biovar anthracis CI (Prokaryotes > Bacteria > Bacilli > Bacillus)
Derived from the reference map by orthology, which does not show that the pathway is active here.
Class: Metabolism > Glycan biosynthesis and metabolism

[Reactions]
* di-trans,poly-cis-Undecaprenyl diphosphate => di-trans,poly-cis-Undecaprenyl phosphate. di-trans,poly-cis-Undecaprenyl diphosphate + H2O <=> di-trans,poly-cis-Undecaprenyl phosphate + Orthophosphate (R05627, EC 3.6.1.27). Catalysed by undecaprenyl-diphosphatase: uppP1 (BACI_c06910), uppP2 (BACI_c14230), uppP3 (BACI_c26740); undecaprenyl-diphosphatase: BACI_c24770, BACI_c26230, bcrC (BACI_c26930), BACI_pCIXO200550.
* D-Alanine + (DAG)1 (Glc)2 (GlcNAc)1 (Gro)2 (*)1 (P)2 => (Ala)1 (DAG)1 (Glc)2 (GlcNAc)1 (Gro)2 (*)1 (P)2. ATP + D-Alanine + G13185 <=> AMP + Diphosphate + G13186 (R12812, EC 6.1.1.13). Catalysed by D-alanine--poly(phosphoribitol) ligase subunit 1: dltA (BACI_c14090); membrane protein involved in D-alanine export: dltB (BACI_c14080); D-alanine transfer protein: dltD1 (BACI_c14060), dltD2 (BACI_c28140); D-alanine--poly(phosphoribitol) ligase subunit 2: dltC (BACI_c14070).
* D-Alanine + (DAG)1 (Gal)2 (Glc)1 (Gro)2 (*)1 (P)2 => (Ala)1 (DAG)1 (Gal)2 (Glc)1 (Gro)2 (*)1 (P)2. ATP + D-Alanine + G13192 <=> AMP + Diphosphate + G13193 (R12904, EC 6.1.1.13). Catalysed by D-alanine--poly(phosphoribitol) ligase subunit 1: dltA; membrane protein involved in D-alanine export: dltB; D-alanine transfer protein: dltD1, dltD2; D-alanine--poly(phosphoribitol) ligase subunit 2: dltC.
* UDP-N-acetyl-D-glucosamine + di-trans,poly-cis-Undecaprenyl phosphate => N-Acetyl-alpha-D-glucosaminyl-diphospho-ditrans,octacis-undecaprenol. UDP-N-acetyl-D-glucosamine + di-trans,poly-cis-Undecaprenyl phosphate <=> N-Acetyl-alpha-D-glucosaminyl-diphospho-ditrans,octacis-undecaprenol + UMP (R12859, EC 2.7.8.33). Catalysed by UDP-GlcNAc:undecaprenyl-phosphate/decaprenyl-phosphate GlcNAc-1-phosphate transferase: BACI_c51870.
* N-Acetyl-alpha-D-glucosaminyl-diphospho-ditrans,octacis-undecaprenol + UDP-N-acetyl-D-mannosamine => N-Acetyl-beta-D-mannosaminyl-(1->4)-N-acetyl-alpha-D-glucosaminyl-diphospho-ditrans,octacis-undecaprenol. UDP-N-acetyl-D-mannosamine + N-Acetyl-alpha-D-glucosaminyl-diphospho-ditrans,octacis-undecaprenol <=> N-Acetyl-beta-D-mannosaminyl-(1->4)-N-acetyl-alpha-D-glucosaminyl-diphospho-ditrans,octacis-undecaprenol + UDP (R06129, EC 2.4.1.187). Catalysed by N-acetylglucosaminyldiphosphoundecaprenol N-acetyl-beta-D-mannosaminyltransferase: tarA (BACI_c54140).
* D-Alanine + alpha-Glycosylated WTA => (Ala)1 (Glc)1 (GlcNAc)1 (Gro)2 (ManNAc)1 (*)1 (P)2 (PP-Und)1. ATP + D-Alanine + alpha-Glycosylated WTA <=> AMP + Diphosphate + G13180 (R12863, EC 6.1.1.13). Catalysed by D-alanine--poly(phosphoribitol) ligase subunit 1: dltA; membrane protein involved in D-alanine export: dltB; D-alanine transfer protein: dltD1, dltD2; D-alanine--poly(phosphoribitol) ligase subunit 2: dltC.
* D-Alanine + beta-Glycosylated WTA => (Ala)1 (Glc)1 (GlcNAc)1 (Gro)1 (ManNAc)1 (Rib-ol)2 (*)1 (P)3 (PP-Und)1. ATP + D-Alanine + beta-Glycosylated WTA <=> AMP + Diphosphate + G13171 (R12867, EC 6.1.1.13). Catalysed by D-alanine--poly(phosphoribitol) ligase subunit 1: dltA; membrane protein involved in D-alanine export: dltB; D-alanine transfer protein: dltD1, dltD2; D-alanine--poly(phosphoribitol) ligase subunit 2: dltC.
* D-Alanine + alpha-O-GlcNAcylated WTA => (Ala)1 (GlcNAc)2 (Gro)2 (ManNAc)1 (Rib-ol)1 (*)1 (P)3 (PP-Und)1. ATP + D-Alanine + alpha-O-GlcNAcylated WTA <=> AMP + Diphosphate + G13175 (R12871, EC 6.1.1.13). Catalysed by D-alanine--poly(phosphoribitol) ligase subunit 1: dltA; membrane protein involved in D-alanine export: dltB; D-alanine transfer protein: dltD1, dltD2; D-alanine--poly(phosphoribitol) ligase subunit 2: dltC.
* D-Alanine + beta-O-GlcNAcylated WTA => (Ala)1 (GlcNAc)2 (Gro)2 (ManNAc)1 (Rib-ol)1 (*)1 (P)3 (PP-Und)1. ATP + D-Alanine + beta-O-GlcNAcylated WTA <=> AMP + Diphosphate + G13177 (R12873, EC 6.1.1.13). Catalysed by D-alanine--poly(phosphoribitol) ligase subunit 1: dltA; membrane protein involved in D-alanine export: dltB; D-alanine transfer protein: dltD1, dltD2; D-alanine--poly(phosphoribitol) ligase subunit 2: dltC.
* D-Alanine + (GlcNAc)2 (Gro)2 (ManNAc)1 (Rib-ol)1 (*)1 (P)3 (PP-Und)1 => (Ala)1 (GlcNAc)2 (Gro)2 (ManNAc)1 (Rib-ol)1 (*)1 (P)3 (PP-Und)1. ATP + D-Alanine + G13178 <=> AMP + Diphosphate + G13179 (R12875, EC 6.1.1.13). Catalysed by D-alanine--poly(phosphoribitol) ligase subunit 1: dltA; membrane protein involved in D-alanine export: dltB; D-alanine transfer protein: dltD1, dltD2; D-alanine--poly(phosphoribitol) ligase subunit 2: dltC.
* UDP-D-glucose + 1,2-Diacyl-sn-glycerol => beta-Glc-DAG. UDP-D-glucose + 1,2-Diacyl-sn-glycerol <=> UDP + beta-Glc-DAG (R12898, EC 2.4.1.315). Catalysed by processive 1,2-diacylglycerol beta-glucosyltransferase: ugtP (BACI_c05050).
* UDP-D-glucose + beta-Glc-DAG => Glc2-DAG. UDP-D-glucose + beta-Glc-DAG <=> UDP + Glc2-DAG (R12899, EC 2.4.1.315). Catalysed by processive 1,2-diacylglycerol beta-glucosyltransferase: ugtP.
* Phosphatidylglycerol + Glc2-DAG => GroP-Glc2DAG. Phosphatidylglycerol + Glc2-DAG <=> 1,2-Diacyl-sn-glycerol + GroP-Glc2DAG (R12900, EC 2.7.8.20). Catalysed by lipoteichoic acid synthase: possible sulfatase (BACI_c14560), BACI_c29020, BACI_c37080, BACI_c52220.
* Phosphatidylglycerol + GroP-Glc2DAG => Polyglycerolphosphate lipoteichoic acid. n Phosphatidylglycerol + GroP-Glc2DAG <=> n 1,2-Diacyl-sn-glycerol + Polyglycerolphosphate lipoteichoic acid (R12901). Catalysed by lipoteichoic acid synthase: possible sulfatase, BACI_c29020, BACI_c37080, BACI_c52220.
* Phosphatidylglycerol + GroP-Gal-Glc-DAG => Polyglycerolphosphate lipoteichoic acid. n Phosphatidylglycerol + GroP-Gal-Glc-DAG <=> n 1,2-Diacyl-sn-glycerol + Polyglycerolphosphate lipoteichoic acid (R12813). Catalysed by lipoteichoic acid synthase: possible sulfatase, BACI_c29020, BACI_c37080, BACI_c52220.

[Other genes on the map]
* BACI_c06140: transcriptional regulator, LytR family [K01005; EC 2.7.8.-]
* BACI_c08130: transcriptional regulator, LytR family [K01005; EC 2.7.8.-]
* BACI_c19470: transcriptional regulator, LytR family [K01005; EC 2.7.8.-]
* BACI_c35330: transcription antiterminator, LytR family [K01005; EC 2.7.8.-]
* BACI_c51840: transcription antiterminator, LytR family [K01005; EC 2.7.8.-]
* lytR (BACI_c52580): membrane-bound transcriptional regulator LytR [K01005; EC 2.7.8.-]
